Organism: Aspergillus sclerotialis. Proteins placed by automatic annotation (unreviewed entries).

Sub-pathway: CDP-diacylglycerol from sn-glycerol 3-phosphate
Step 3 of 3: phosphatidate cytidylyltransferase (EC 2.7.7.41). Genes: PHISCL_03762 (A0A3A2ZL21)
  a 1,2-diacyl-sn-glycero-3-phosphate + CTP + H(+) = a CDP-1,2-diacyl-sn-glycerol + diphosphate [RHEA:16229]

Not placed at a step:
Other members. Genes: PHISCL_05592 (A0A3A2ZGG2)

Pathway: CDP-diacylglycerol biosynthesis (phospholipid metabolism) in Aspergillus sclerotialis.
